TRNA-queuosine biosynthesis in Sphingopyxis lindanitolerans

Class: tRNA modification. Proteins placed by automatic annotation (unreviewed entries).

Member: preQ1 synthase (EC 1.7.1.13). Genes: queF (CVO77_08950, A0A2S8B823)
  7-aminomethyl-7-carbaguanine + 2 NADP(+) = 7-cyano-7-carbaguanine + 2 NADPH + 3 H(+) [RHEA:13409]
Member: tRNA-guanosine(34) preQ1 transglycosylase (EC 2.4.2.29). Genes: tgt (CVO77_06485, A0A2S8B6X1)
  7-aminomethyl-7-carbaguanine + guanosine(34) in tRNA = 7-aminomethyl-7-carbaguanosine(34) in tRNA + guanine [RHEA:24104]
Member: S-adenosylmethionine:tRNA ribosyltransferase-isomerase (EC 2.4.99.17). Genes: queA (CVO77_06765, A0A2S8B716)
  7-aminomethyl-7-carbaguanosine(34) in tRNA + S-adenosyl-L-methionine = epoxyqueuosine(34) in tRNA + adenine + L-methionine + 2 H(+) [RHEA:32155]
Member: epoxyqueuosine reductase (EC 1.17.99.6). Genes: queG (CVO77_10825, A0A2S8B961)
  epoxyqueuosine(34) in tRNA + AH2 = queuosine(34) in tRNA + A + H2O [RHEA:32159]
